Protein homeostasis > protein quality control > ER Quality Control (ERQC) machinery > calnexin/calreticulin chaperone system > alpha-1,2 mannosidase (MNS)
Spirodela polyrhiza, MapMan bin assignment (MapMan store resource 545)

Identifier: 19.1.1.1.3
Parent bin: Protein homeostasis > protein quality control > ER Quality Control (ERQC) machinery > calnexin/calreticulin chaperone system

Genes assigned to this bin (1):
- spipo18g0033100
